Organism: Kroppenstedtia eburnea DSM 45196, genome GCF_013282215.1 (Bacilli); 12 of 12 orthologous groups of one pathway present.

- ArgA, N-acetylglutamate synthase (COG1246; EC 2.3.1.1): GXN75_RS16975 (WP_076523743.1, 150 aa)
  L-glutamate + acetyl-CoA = N-acetyl-L-glutamate + CoA + H(+)
- ArgJ, Glutamate N-acetyltransferase (ornithine transacetylase) (COG1364; EC 2.3.1.1;EC 2.3.1.35): GXN75_RS16530 (WP_234992541.1, 414 aa)
  L-glutamate + acetyl-CoA = N-acetyl-L-glutamate + CoA + H(+); N(2)-acetyl-L-ornithine + L-glutamate = N-acetyl-L-glutamate + L-ornithine
- ArgB, N-acetylglutamate kinase (COG0548; EC 2.7.2.8): GXN75_RS16525 (WP_076523811.1, 269 aa)
  N-acetyl-L-glutamate + ATP = N-acetyl-L-glutamyl 5-phosphate + ADP
- ArgC, N-acetyl-gamma-glutamylphosphate reductase (COG0002; EC 1.2.1.38): GXN75_RS16535 (WP_076523809.1, 343 aa)
  N-acetyl-L-glutamate 5-semialdehyde + phosphate + NADP(+) = N-acetyl-L-glutamyl 5-phosphate + NADPH + H(+)
- ArgD, Acetylornithine aminotransferase (COG0160; EC 2.6.1.11): GXN75_RS13310 (WP_076524095.1, 421 aa)
  N(2)-acetyl-L-ornithine + 2-oxoglutarate = N-acetyl-L-glutamate 5-semialdehyde + L-glutamate
- ArgD, Acetylornithine aminotransferase (COG4992; EC 2.6.1.11;EC 2.6.1.17): GXN75_RS03690 (WP_076525850.1, 400 aa), GXN75_RS12685 (WP_076524240.1, 397 aa), GXN75_RS16520 (WP_076523813.1, 397 aa)
  N(2)-acetyl-L-ornithine + 2-oxoglutarate = N-acetyl-L-glutamate 5-semialdehyde + L-glutamate; N-succinyl-(2S,6S)-2,6-diaminopimelate + 2-oxoglutarate = (S)-2-succinylamino-6-oxoheptanedioate + L-glutamate
- ArgE, Acetylornithine deacetylase (COG0624; EC 3.5.1.16): GXN75_RS04775 (WP_076524632.1, 456 aa), GXN75_RS10205 (WP_076523182.1, 421 aa), GXN75_RS10210 (WP_234992503.1, 420 aa), GXN75_RS14950 (WP_076526495.1, 470 aa)
  N(2)-acetyl-L-ornithine + H2O = L-ornithine + acetate
- CarA, Carbamoylphosphate synthase small subunit (COG0505; EC 6.3.5.5): GXN75_RS11005 (WP_076523322.1, 362 aa), GXN75_RS16515 (WP_076523815.1, 350 aa)
  hydrogencarbonate + L-glutamine + 2 ATP + H2O = carbamoyl phosphate + L-glutamate + 2 ADP + phosphate + 2 H(+)
- CarB, Carbamoylphosphate synthase large subunit (COG0458; EC 6.3.5.5): GXN75_RS11000 (WP_076523320.1, 1073 aa), GXN75_RS16510 (WP_076523817.1, 1070 aa)
  hydrogencarbonate + L-glutamine + 2 ATP + H2O = carbamoyl phosphate + L-glutamate + 2 ADP + phosphate + 2 H(+)
- ArgF, Ornithine carbamoyltransferase (COG0078; EC 2.1.3.3): GXN75_RS16505 (WP_009710366.1, 325 aa)
  carbamoyl phosphate + L-ornithine = L-citrulline + phosphate + H(+)
- ArgG, Argininosuccinate synthase (COG0137; EC 6.3.4.5): GXN75_RS16485 (WP_076523822.1, 420 aa)
  L-citrulline + L-aspartate + ATP = 2-(N(omega)-L-arginino)succinate + AMP + diphosphate + H(+)
- ArgH, Argininosuccinate lyase (COG0165; EC 4.3.2.1): GXN75_RS06655 (WP_076524704.1, 504 aa), GXN75_RS15845 (WP_040387466.1, 503 aa), GXN75_RS16480 (WP_076523824.1, 467 aa)
  2-(N(omega)-L-arginino)succinate = fumarate + L-arginine

Pathway or system: Arginine biosynthesis.
